Methylglyoxal degradation in Candidatus Enterovibrio altilux

Class: Secondary metabolite metabolism. Proteins placed by automatic annotation (unreviewed entries).

Sub-pathway: (R)-lactate from methylglyoxal
Step 2 of 2: hydroxyacylglutathione hydrolase (EC 3.1.2.6). Genes: gloB (BTN50_0362, A0A291B7C8)
  an S-(2-hydroxyacyl)glutathione + H2O = a 2-hydroxy carboxylate + glutathione + H(+) [RHEA:21864]
